# GSVIVG01014403001 targets

Organism: Vitis vinifera
Source: PlantRegMap
Method: promoter scan with the factor's binding motif, no further support

Genes with the motif in their promoter (190):
GSVIVG01000176001, GSVIVG01000290001, GSVIVG01000457001, GSVIVG01000561001, GSVIVG01000579001, GSVIVG01000969001, GSVIVG01001308001, GSVIVG01001371001, GSVIVG01002066001, GSVIVG01002105001, GSVIVG01002243001, GSVIVG01002623001, GSVIVG01003111001, GSVIVG01003134001, GSVIVG01003141001, GSVIVG01003598001, GSVIVG01003748001, GSVIVG01003767001, GSVIVG01004276001, GSVIVG01004277001, GSVIVG01005220001, GSVIVG01005221001, GSVIVG01006254001, GSVIVG01006316001, GSVIVG01006465001,
GSVIVG01006469001, GSVIVG01006591001, GSVIVG01006678001, GSVIVG01006715001, GSVIVG01006940001, GSVIVG01007575001, GSVIVG01007619001, GSVIVG01007815001, GSVIVG01008045001, GSVIVG01008060001, GSVIVG01008433001, GSVIVG01008446001, GSVIVG01008619001, GSVIVG01009149001, GSVIVG01009165001, GSVIVG01009185001, GSVIVG01009276001, GSVIVG01009279001, GSVIVG01009283001, GSVIVG01009344001, GSVIVG01009495001, GSVIVG01009564001, GSVIVG01009590001, GSVIVG01009625001, GSVIVG01009810001,
GSVIVG01010000001, GSVIVG01011033001, GSVIVG01011038001, GSVIVG01011044001, GSVIVG01011090001, GSVIVG01011188001, GSVIVG01011409001, GSVIVG01011519001, GSVIVG01011600001, GSVIVG01011730001, GSVIVG01011745001, GSVIVG01011760001, GSVIVG01011780001, GSVIVG01011815001, GSVIVG01011891001, GSVIVG01011958001, GSVIVG01012172001, GSVIVG01012240001, GSVIVG01012549001, GSVIVG01012686001, GSVIVG01012694001, GSVIVG01013315001, GSVIVG01013658001, GSVIVG01014094001, GSVIVG01014162001,
GSVIVG01014729001, GSVIVG01014842001, GSVIVG01015281001, GSVIVG01015724001, GSVIVG01015781001, GSVIVG01015866001, GSVIVG01016485001, GSVIVG01016581001, GSVIVG01016837001, GSVIVG01017058001, GSVIVG01017723001, GSVIVG01017986001, GSVIVG01018037001, GSVIVG01018076001, GSVIVG01018281001, GSVIVG01018648001, GSVIVG01018667001, GSVIVG01018984001, GSVIVG01019484001, GSVIVG01020033001, GSVIVG01020617001, GSVIVG01021124001, GSVIVG01021149001, GSVIVG01021439001, GSVIVG01021514001,
GSVIVG01021516001, GSVIVG01022064001, GSVIVG01022163001, GSVIVG01022204001, GSVIVG01022728001, GSVIVG01022894001, GSVIVG01022898001, GSVIVG01023006001, GSVIVG01023219001, GSVIVG01023432001, GSVIVG01023716001, GSVIVG01023887001, GSVIVG01023975001, GSVIVG01023976001, GSVIVG01024323001, GSVIVG01024413001, GSVIVG01024807001, GSVIVG01024928001, GSVIVG01024954001, GSVIVG01024977001, GSVIVG01024985001, GSVIVG01025170001, GSVIVG01025184001, GSVIVG01025339001, GSVIVG01025551001,
GSVIVG01025593001, GSVIVG01025684001, GSVIVG01026010001, GSVIVG01026290001, GSVIVG01026601001, GSVIVG01026606001, GSVIVG01026608001, GSVIVG01027186001, GSVIVG01027535001, GSVIVG01027600001, GSVIVG01027731001, GSVIVG01028196001, GSVIVG01028743001, GSVIVG01028852001, GSVIVG01028987001, GSVIVG01029064001, GSVIVG01030046001, GSVIVG01030502001, GSVIVG01030532001, GSVIVG01030580001, GSVIVG01030674001, GSVIVG01031544001, GSVIVG01031613001, GSVIVG01031815001, GSVIVG01031820001,
GSVIVG01031827001, GSVIVG01032039001, GSVIVG01032065001, GSVIVG01032233001, GSVIVG01032296001, GSVIVG01032353001, GSVIVG01032357001, GSVIVG01032759001, GSVIVG01032890001, GSVIVG01032986001, GSVIVG01033025001, GSVIVG01033118001, GSVIVG01033258001, GSVIVG01033303001, GSVIVG01033625001, GSVIVG01033733001, GSVIVG01033883001, GSVIVG01034022001, GSVIVG01034033001, GSVIVG01034093001, GSVIVG01034439001, GSVIVG01034957001, GSVIVG01035238001, GSVIVG01035292001, GSVIVG01035318001,
GSVIVG01035465001, GSVIVG01035968001, GSVIVG01035970001, GSVIVG01036194001, GSVIVG01036279001, GSVIVG01036385001, GSVIVG01036524001, GSVIVG01036757001, GSVIVG01036957001, GSVIVG01037632001, GSVIVG01037657001, GSVIVG01037669001, GSVIVG01038033001, GSVIVG01038152001, GSVIVG01038162001
